Lipoprotein biosynthesis (diacylglyceryl transfer) in Secundilactobacillus pentosiphilus

Class: Protein modification. Proteins placed by automatic annotation (unreviewed entries).

Member: phosphatidylglycerol--prolipoprotein diacylglyceryl transferase (EC 2.5.1.145). Genes: lgt (IWT140_00802, A0A1Z5IP44)
  L-cysteinyl-[prolipoprotein] + a 1,2-diacyl-sn-glycero-3-phospho-(1'-sn-glycerol) = an S-1,2-diacyl-sn-glyceryl-L-cysteinyl-[prolipoprotein] + sn-glycerol 1-phosphate + H(+) [RHEA:56712]
